Taurine and hypotaurine metabolism - Myroides odoratimimus
KEGG pathway mod00430
Organism: Myroides odoratimimus (Prokaryotes > Bacteria > Bacteroidota > Myroides)
The steps and any description are KEGG's general ones. This genome's genes are matched to them by orthology.
Class: Metabolism > Metabolism of other amino acids

Reactions
Taurine => 5-L-Glutamyl-taurine. (5-L-Glutamyl)-peptide + Taurine <=> Peptide + 5-L-Glutamyl-taurine (R01687, EC 2.3.2.2). Catalysed by gamma-glutamyltranspeptidase / glutathione hydrolase: AS202_11485.
L-Alanine <=> Pyruvate. L-Alanine + NAD+ + H2O <=> Pyruvate + Ammonia + NADH + H+ (R00396, EC 1.4.1.1). Catalysed by alanine dehydrogenase: AS202_13415.
